Organism: Miscanthus sinensis
Source: MapMan bin assignment (PLAZA 5.0)

Genes assigned to this bin (1):
- Misin01G023500

MapMan bin: Cellular respiration > oxidative phosphorylation > cytochrome c oxidase complex > accessory assembly components > component COX14
Identifier: 2.4.5.2.2
Parent bin: Cellular respiration > oxidative phosphorylation > cytochrome c oxidase complex > accessory assembly components
